A KEGG organism pathway
Organism: Serratia sp. AS12 (Prokaryotes > Bacteria > Enterobacteria > Serratia)
Genes are placed on KEGG's reference pathway by orthology. The organism may not use every step.

Interactions and regulation (reference wiring, genes placed by orthology)
* Key: -> activation, -| inhibition, => induced expression, =| repressed expression, --- binding, -+- dissociation, ..> indirect effect, -/- lost interaction, ... state change.
* SerAS12_3641 [ptsI] -> SerAS12_3640 [ptsH] (phosphorylation)
* SerAS12_3640 [ptsH] -> the complex of SerAS12_3642 [crr] + SerAS12_1860 [ptsG]; SerAS12_1200 [nagE]; the complex of SerAS12_2217 [malX]/SerAS12_3821 [malX] + SerAS12_3642 [crr]; SerAS12_3852 [scrA]/SerAS12_4350 [scrA]; SerAS12_0088 [bglF]/SerAS12_2281 [bglF]; the complex of SerAS12_0513 [ascF] + SerAS12_3642 [crr]; the complex of SerAS12_0475 [treB] + SerAS12_3642 [crr]; SerAS12_3642 [crr]; the complex of SerAS12_0759 [celB]/SerAS12_2411 [celB]/SerAS12_4365 [celB] + SerAS12_0758 [celA]/SerAS12_2410 [celA]/SerAS12_4366 [celA] + SerAS12_2413 [celC]/SerAS12_4364 [celC]/SerAS12_4683 [celC]; SerAS12_0031 [mtlA]; the complex of SerAS12_2912 [manZ] + SerAS12_2911 [manY] + SerAS12_2910 [manX]; the complex of SerAS12_2210 [ulaA] + SerAS12_2207 [ulaC] + SerAS12_2211 [ulaB] (phosphorylation)
* The complex of SerAS12_3642 [crr] + SerAS12_1860 [ptsG] is linked to D-Glucose 6-phosphate (relation type not given)
* The complex of SerAS12_2912 [manZ] + SerAS12_2911 [manY] + SerAS12_2910 [manX] is linked to D-Mannose 6-phosphate (relation type not given)
* SerAS12_1200 [nagE] is linked to N-Acetyl-D-glucosamine 6-phosphate (relation type not given)
* The complex of SerAS12_2217 [malX]/SerAS12_3821 [malX] + SerAS12_3642 [crr] is linked to Maltose 6'-phosphate/D-Glucose 6-phosphate (relation type not given)
* SerAS12_0088 [bglF]/SerAS12_2281 [bglF] is linked to Arbutin 6-phosphate/Salicin 6-phosphate (relation type not given)
* SerAS12_3852 [scrA]/SerAS12_4350 [scrA] is linked to Sucrose 6-phosphate (relation type not given)
* The complex of SerAS12_0513 [ascF] + SerAS12_3642 [crr] is linked to Arbutin 6-phosphate/Salicin 6-phosphate/6-Phospho-beta-D-glucosyl-(1,4)-D-glucose (relation type not given)
* SerAS12_3642 [crr] is linked to N-Acetylmuramic acid 6-phosphate (relation type not given)
* The complex of SerAS12_0475 [treB] + SerAS12_3642 [crr] is linked to alpha,alpha'-Trehalose 6-phosphate (relation type not given)
* SerAS12_0031 [mtlA] is linked to D-Mannitol 1-phosphate (relation type not given)
* The complex of SerAS12_2210 [ulaA] + SerAS12_2207 [ulaC] + SerAS12_2211 [ulaB] is linked to L-Ascorbate 6-phosphate (relation type not given)
* The complex of SerAS12_0759 [celB]/SerAS12_2411 [celB]/SerAS12_4365 [celB] + SerAS12_0758 [celA]/SerAS12_2410 [celA]/SerAS12_4366 [celA] + SerAS12_2413 [celC]/SerAS12_4364 [celC]/SerAS12_4683 [celC] is linked to N,N'-Diacetylchitobiose 6'-phosphate/6-Phospho-beta-D-glucosyl-(1,4)-D-glucose (relation type not given)
* SerAS12_3641 [ptsI] -> SerAS12_3372 [fruB]/SerAS12_3640 [ptsH] (phosphorylation)
* SerAS12_3372 [fruB]/SerAS12_3640 [ptsH] -> SerAS12_3370 [fruA] (phosphorylation)
* D-Glucose is linked to the complex of SerAS12_3642 [crr] + SerAS12_1860 [ptsG] (relation type not given)
* D-Mannose is linked to the complex of SerAS12_2912 [manZ] + SerAS12_2911 [manY] + SerAS12_2910 [manX] (relation type not given)
* SerAS12_3371 [fruK] is linked to beta-D-Fructose 1,6-bisphosphate (relation type not given)
* N-Acetyl-D-glucosamine is linked to SerAS12_1200 [nagE] (relation type not given)
* Maltose/D-Glucose is linked to the complex of SerAS12_2217 [malX]/SerAS12_3821 [malX] + SerAS12_3642 [crr] (relation type not given)
* SerAS12_4013 [ptsP] -> SerAS12_4477 [ptsO] (phosphorylation)
* SerAS12_4477 [ptsO] -> SerAS12_4475 [ptsN] (phosphorylation)
* Sucrose is linked to SerAS12_3852 [scrA]/SerAS12_4350 [scrA] (relation type not given)
* Arbutin/Salicin is linked to SerAS12_0088 [bglF]/SerAS12_2281 [bglF] (relation type not given)
* Arbutin/Salicin/Cellobiose is linked to the complex of SerAS12_0513 [ascF] + SerAS12_3642 [crr] (relation type not given)
* Nitrogen is linked to SerAS12_4475 [ptsN] (relation type not given)
* alpha,alpha-Trehalose is linked to the complex of SerAS12_0475 [treB] + SerAS12_3642 [crr] (relation type not given)
* N-Acetylmuramate is linked to SerAS12_3642 [crr] (relation type not given)
* Mannitol is linked to SerAS12_0031 [mtlA] (relation type not given)
* Ascorbate is linked to the complex of SerAS12_2210 [ulaA] + SerAS12_2207 [ulaC] + SerAS12_2211 [ulaB] (relation type not given)
* Cellobiose/Chitobiose is linked to the complex of SerAS12_0759 [celB]/SerAS12_2411 [celB]/SerAS12_4365 [celB] + SerAS12_0758 [celA]/SerAS12_2410 [celA]/SerAS12_4366 [celA] + SerAS12_2413 [celC]/SerAS12_4364 [celC]/SerAS12_4683 [celC] (relation type not given)

Genes
* SerAS12_3641: phosphoenolpyruvate-protein phosphotransferase [K08483; EC 2.7.3.9]
* SerAS12_3640: Phosphotransferase system, phosphocarrier protein HPr [K02784]
* SerAS12_3642: PTS system, glucose subfamily, IIA subunit [K02777; EC 2.7.1.-]
* SerAS12_1860: PTS system, glucose-specific IIBC subunit [K02779; EC 2.7.1.199]
* SerAS12_1200: PTS system, N-acetylglucosamine-specific IIBC subunit [K02804; EC 2.7.1.193]
* SerAS12_2217: PTS system maltose and glucose-specific IIBC component protein [K02791; EC 2.7.1.199, 2.7.1.208]
* SerAS12_3821: PTS system, glucose-like IIB subunint [K02791; EC 2.7.1.199, 2.7.1.208]
* SerAS12_3852: Protein-N(pi)-phosphohistidine--sugar phosphotransferase [K02810; EC 2.7.1.211]
* SerAS12_4350: PTS system, sucrose-specific IIBC subunit [K02810; EC 2.7.1.211]
* SerAS12_0088: PTS system, beta-glucoside-specific IIABC subunit [K02757; EC 2.7.1.-]
* SerAS12_2281: PTS system, beta-glucoside-specific IIABC subunit [K02757; EC 2.7.1.-]
* SerAS12_0513: Protein-N(pi)-phosphohistidine--sugar phosphotransferase [K02753; EC 2.7.1.-]
* SerAS12_1959: PTS system, glucose-like IIB subunint [K02750; EC 2.7.1.208, 2.7.1.-]
* SerAS12_2259: PTS system, alpha-glucoside-specific IIBC subunit [K02750; EC 2.7.1.208, 2.7.1.-]
* SerAS12_0475: PTS system, trehalose-specific IIBC subunit [K02819; EC 2.7.1.201]
* SerAS12_0031: PTS system, mannitol-specific IIC subunit [K02800; EC 2.7.1.197]
* SerAS12_2413: phosphotransferase system PTS lactose/cellobiose-specific IIA subunit [K02759; EC 2.7.1.196, 2.7.1.205]
* SerAS12_4364: phosphotransferase system PTS lactose/cellobiose-specific IIA subunit [K02759; EC 2.7.1.196, 2.7.1.205]
* SerAS12_4683: phosphotransferase system PTS lactose/cellobiose-specific IIA subunit [K02759; EC 2.7.1.196, 2.7.1.205]
* SerAS12_0758: PTS system, lactose/cellobiose family IIB subunit [K02760; EC 2.7.1.196, 2.7.1.205]
* SerAS12_2410: phosphotransferase system lactose/cellobiose-specific IIB subunit [K02760; EC 2.7.1.196, 2.7.1.205]
* SerAS12_4366: phosphotransferase system lactose/cellobiose-specific IIB subunit [K02760; EC 2.7.1.196, 2.7.1.205]
* SerAS12_0759: PTS system, cellobiose-specific IIC subunit [K02761]
* SerAS12_2411: PTS system, lactose/cellobiose family IIC subunit [K02761]
* SerAS12_4365: PTS system, lactose/cellobiose family IIC subunit [K02761]
* SerAS12_2910: PTS system, mannose/fructose/sorbose family, IIB subunit [K02794; EC 2.7.1.191]
* SerAS12_2911: PTS system, mannose/fructose/sorbose family, IIC subunit [K02795]
* SerAS12_2912: PTS system, mannose/fructose/sorbose family, IID subunit [K02796]
* SerAS12_2207: putative PTS IIA-like nitrogen-regulatory protein PtsN [K02821; EC 2.7.1.194]
* SerAS12_2211: phosphotransferase system lactose/cellobiose-specific IIB subunit [K02822; EC 2.7.1.194]
* SerAS12_2210: PTS system ascorbate-specific transporter subunit IIC [K03475]
* SerAS12_3372: phosphocarrier, HPr family [K11183; EC 2.7.1.202]
* SerAS12_3370: PTS system, fructose subfamily, IIC subunit [K02770; EC 2.7.1.202]
* SerAS12_3371: 1-phosphofructokinase [K00882; EC 2.7.1.56]
* SerAS12_4013: PTSINtr with GAF domain, PtsP [K08484; EC 2.7.3.9]
* SerAS12_4477: Phosphotransferase system, phosphocarrier protein HPr [K08485]
* SerAS12_4475: PTS IIA-like nitrogen-regulatory protein PtsN [K02806; EC 2.7.1.-]

This pathway is Phosphotransferase system (PTS) - Serratia sp. AS12.
KEGG pathway srs02060
Class: Environmental Information Processing > Membrane transport
